IMP biosynthesis via salvage pathway in Loxia curvirostra

Class: Purine metabolism. Proteins placed by automatic annotation (unreviewed entries).

Sub-pathway: IMP from hypoxanthine
Step 1 of 1: hypoxanthine phosphoribosyltransferase (EC 2.4.2.8). Genes: Prtfdc1 (LOXCUR_R05655, A0A7K7J444)
  IMP + diphosphate = hypoxanthine + 5-phospho-alpha-D-ribose 1-diphosphate [RHEA:17973]
Step 1 of 1: hypoxanthine phosphoribosyltransferase (EC 2.4.2.8). Genes: Hprt1_1 (LOXCUR_R08179, A0A7K7IWE0)
  IMP + diphosphate = hypoxanthine + 5-phospho-alpha-D-ribose 1-diphosphate [RHEA:17973]
  GMP + diphosphate = guanine + 5-phospho-alpha-D-ribose 1-diphosphate [RHEA:25424]

Not placed at a step:
Other members. Genes: Ampd3 (LOXCUR_R03193, A0A7K7IKR0), Ampd1 (LOXCUR_R12607, A0A7K7IL83), Ampd2_0 (LOXCUR_R03749, A0A7K7IY42)
